Organism: Haloferula luteola. Proteins placed by automatic annotation (unreviewed entries).

Member: 3-hydroxyacyl-CoA dehydrogenase (EC 1.1.1.35). Genes: HNR46_001268 (A0A840V5Y2)
  a (3S)-3-hydroxyacyl-CoA + NAD(+) = a 3-oxoacyl-CoA + NADH + H(+) [RHEA:22432]

Pathway: fatty acid beta-oxidation (lipid metabolism) in Haloferula luteola.
